Organism: Williamsia sterculiae. Proteins placed by automatic annotation (unreviewed entries).

Member: glycine hydroxymethyltransferase (EC 2.1.2.1). Genes: glyA (SAMN05445060_0872, A0A1N7DSK8), glyA (SAMN05445060_1119, A0A1N7E2I1)
  (6R)-5,10-methylene-5,6,7,8-tetrahydrofolate + glycine + H2O = (6S)-5,6,7,8-tetrahydrofolate + L-serine [RHEA:15481]
Member: methylenetetrahydrofolate reductase (NADH) (EC 1.5.1.54); methylenetetrahydrofolate reductase [NAD(P)H] (EC 1.5.1.20). Genes: SAMN05445060_3646 (A0A1N7H713)
  (6S)-5-methyl-5,6,7,8-tetrahydrofolate + NAD(+) = (6R)-5,10-methylene-5,6,7,8-tetrahydrofolate + NADH + H(+) [RHEA:19821]
Member: methylenetetrahydrofolate dehydrogenase (NADP(+)) (EC 1.5.1.5); methenyltetrahydrofolate cyclohydrolase (EC 3.5.4.9). Genes: folD (SAMN05445060_0959, A0A1N7DW87)
  (6R)-5,10-methylene-5,6,7,8-tetrahydrofolate + NADP(+) = (6R)-5,10-methenyltetrahydrofolate + NADPH [RHEA:22812]
  (6R)-5,10-methenyltetrahydrofolate + H2O = (6R)-10-formyltetrahydrofolate + H(+) [RHEA:23700]

Pathway: tetrahydrofolate interconversion (one-carbon metabolism) in Williamsia sterculiae.
